A KEGG organism pathway
Organism: Otolemur garnettii (small-eared galago) (Eukaryotes > Animals > Mammals > Primates)
The steps and any description are KEGG's general ones. This genome's genes are matched to them by orthology.

## Interactions and regulation (reference wiring, genes placed by orthology)
- Key: -> activation, -| inhibition, => induced expression, =| repressed expression, --- binding, -+- dissociation, ..> indirect effect, -/- lost interaction, ... state change.
- BTRC group (BTRC, FBXW11, SKP1, CUL1, RBX1) -| CD4 (ubiquitination)
- CXCR4 -> GNAI3 group (GNAI3, GNAI1, GNAI2, GNAO1); GNAQ/GNA11; GNB1 group (GNB1, GNB2, GNB3, GNB4, GNB5, GNG2, GNG3, GNG4, GNG5, GNG7, GNG8, GNG11, GNG12, GNG14, GNG13, GNGT1, GNGT2, 111723667 [GNG10])
- CXCR4 -> TNF (indirect effect)
- GNAI3 group -> PIK3CB group (PIK3CB, PIK3CD, PIK3CA, PIK3R1, PIK3R3, PIK3R2)
- PIK3CB group -> PTK2; HRAS/KRAS/NRAS
- PIK3CB group -> Phosphatidylinositol-3,4,5-trisphosphate
- Phosphatidylinositol-3,4,5-trisphosphate -> AKT1/AKT3/AKT2
- AKT1/AKT3/AKT2 -| BAD (phosphorylation)
- AKT1/AKT3/AKT2 -> MTOR; NFKB1/RELA (indirect effect)
- MTOR -> RPS6KB2/RPS6KB1 (phosphorylation)
- NFKB1/RELA -> FOS/JUN (indirect effect)
- PTK2 -> PTK2B
- PTK2B --- PXN; CRKL/CRK
- HRAS/KRAS/NRAS -> RAF1
- RAF1 -> MAP2K1/MAP2K2 (phosphorylation)
- MAP2K1/MAP2K2 -> MAPK1/MAPK3 (phosphorylation)
- GNAQ/GNA11 -> PLCG1/PLCG2
- PLCG1/PLCG2 -> D-myo-Inositol 1,4,5-trisphosphate; Diacylglycerol
- Diacylglycerol -> PRKCA/PRKCB/PRKCG (indirect effect)
- D-myo-Inositol 1,4,5-trisphosphate -> ITPR1/ITPR2/ITPR3
- TNF -> TNFRSF1B
- TNFRSF1B -| BCL2L1 (indirect effect)
- GNB1 group -> RAC1/RAC2/RAC3
- RAC1/RAC2/RAC3 -> PAK1 group (PAK1, PAK2, PAK3, PAK4, PAK5, 100946163 [PAK3], 100951458 [PAK6])
- PAK1 group -> LIMK1/LIMK2
- LIMK1/LIMK2 -> CFL1/CFL2
- CCR5 -> GNAI3 group; GNAQ/GNA11; GNB1 group
- CCR5 -> TNF (indirect effect)
- Calcium cation -> CALM3 group (CALM3, CALM2, CALM1, CALML4, CALML5, CALML6, 100942721 [CALM], 100952803 [CALM], 100956147 [CALM]); PRKCA/PRKCB/PRKCG
- CALM3 group --- PPP3CB group (PPP3CB, PPP3CA, PPP3CC, PPP3R2, PPP3R1)
- PPP3CB group -> NFATC1 group (NFATC1, NFATC2, NFATC3, NFATC4) (dephosphorylation)
- TLR2 -> MYD88
- MYD88 -> the complex of IRAK1 + IRAK4
- the complex of IRAK1 + IRAK4 -> TRAF6
- TRAF6 -> the complex of MAP3K7 + TAB1 + TAB2
- the complex of MAP3K7 + TAB1 + TAB2 -> CHUK/IKBKB/IKBKG
- the complex of MAP3K7 + TAB1 + TAB2 -> MAPK1/MAPK3; MAPK14 group (MAPK14, MAPK13, MAPK11, MAPK12); MAPK9/MAPK10/MAPK8 (indirect effect)
- MAPK14 group -> FOS/JUN
- FOS/JUN => TNF
- TLR4 -> MYD88
- NFKB1/RELA => 100945309 [IFNA] group (100945309 [IFNA], 100945944 [IFNA], 100946255 [IFNA], 100955951 [IFNA], 100956963 [IFNA], 100957574 [IFNA], 100958440 [IFNA], 100958763 [IFNA], 100959074 [IFNA], 100962353 [IFNA]); IFNB1; TNF
- CGAS -> Cyclic GMP-AMP
- Cyclic GMP-AMP -> STING1
- STING1 -> TBK1
- TBK1 -> IRF3 (phosphorylation)
- IRF3 => 100945309 [IFNA] group; IFNB1; SAMHD1; 100963773 [TRIM5]/105887415 [TRIM5]; 105887691 [BST2]
- TNF -> TNFRSF1A
- TNFRSF1A -> the complex of RIPK1 + TRADD + TRAF5; the complex of FADD + TRADD
- the complex of FADD + TRADD -> CASP8
- CASP8 -> CASP3; BID
- BID -> BAX; BAK1
- BAK1 -> 100946237 [CYC] group (100946237 [CYC], 100951508 [CYC], 100952744 [CYC], 100961637 [CYC])
- 100946237 [CYC] group -> CASP9
- CASP9 -> CASP3
- BAX -> 100946237 [CYC] group
- the complex of RIPK1 + TRADD + TRAF5 + TRAF2 -> CHUK/IKBKB/IKBKG; MAP2K3/MAP2K6; MAP2K7
- MAP2K7 -> MAPK9/MAPK10/MAPK8 (phosphorylation)
- MAPK9/MAPK10/MAPK8 -> FOS/JUN
- MAP2K3/MAP2K6 -> MAPK14 group (phosphorylation)
- FASLG -> FAS
- FAS -> the complex of FADD + TRADD
- BAD -| BCL2
- BCL2 -| BAX; BAK1
- the complex of CUL4A/CUL4B + DDB1 + DCAF1 -> ATM/ATR (indirect effect)
- ATM/ATR -> CHEK1 (phosphorylation)
- CHEK1 -> WEE1/WEE2 (phosphorylation)
- CHEK1 -| CDC25C (phosphorylation)
- CDC25C -> CDK1/100943441 [CDK1] (dephosphorylation)
- WEE1/WEE2 -| CDK1/100943441 [CDK1] (phosphorylation)
- CD3E/CD3D/CD247 -| FASLG (indirect effect)
- the complex of TAP1/100940392 [ABCB3]/105886923 [ABCB3] + TAPBP --- the complex of PDIA3 + CALR/100954043 [CALR]
- the complex of PDIA3 + CALR/100954043 [CALR] --- 100946825 [MHC1] group (100946825 [MHC1], 100947452 [MHC1], 100952177 [MHC1], 100952503 [MHC1], 100952822 [MHC1], 100953138 [MHC1], 100954387 [MHC1], 100956897 [MHC1], 100957517 [MHC1], 100958806 [MHC1], 100959427 [MHC1], 100961793 [MHC1])
- 100946825 [MHC1] group --- B2M
- 100946825 [MHC1] group ... 100946825 [MHC1] group
- 100946825 [MHC1] group --- AP1B1 group (AP1B1, AP1G1, AP1G2, AP1M1, AP1M2, AP1S2, AP1S1, AP1S3)

## Genes
- PIK3CB (100947138): phosphatidylinositol 4,5-bisphosphate 3-kinase catalytic subunit beta isoform [K00922; EC 2.7.1.153]
- PIK3CD (100953367): phosphatidylinositol 4,5-bisphosphate 3-kinase catalytic subunit delta isoform [K00922; EC 2.7.1.153]
- PIK3CA (100954109): phosphatidylinositol 4,5-bisphosphate 3-kinase catalytic subunit alpha isoform [K00922; EC 2.7.1.153]
- PLCG1 (100948398): 1-phosphatidylinositol 4,5-bisphosphate phosphodiesterase gamma-1 isoform X2 [K01116; EC 3.1.4.11]
- 100943441: cyclin-dependent kinase 1-like [K02087; EC 2.7.11.22, 2.7.11.23]
- CDK1 (100945632): cyclin-dependent kinase 1 [K02087; EC 2.7.11.22, 2.7.11.23]
- BAD (100962306): bcl2-associated agonist of cell death [K02158]
- BAX (100957285): apoptosis regulator BAX [K02159]
- BCL2 (100955447): apoptosis regulator Bcl-2 [K02161]
- CALM3 (100941613): calmodulin-3 [K02183]
- 100942721: calmodulin-like [K02183]
- CALM2 (100946498): calmodulin-2 [K02183]
- CALM1 (100948288): calmodulin-1 [K02183]
- 100952803: calmodulin-like [K02183]
- 100956147: calmodulin-like [K02183]
- CALML4 (100964319): calmodulin-like protein 4 isoform X1 [K02183]
- CALML5 (100966114): calmodulin-like protein 5 [K02183]
- CALML6 (105887316): calmodulin-like protein 6 [K02183]
- CASP3 (100961435): caspase-3 [K02187; EC 3.4.22.56]
- CHEK1 (100942218): serine/threonine-protein kinase Chk1 isoform X2 [K02216; EC 2.7.11.1]
- FADD (100960309): FAS-associated death domain protein [K02373]
- NFKB1 (100951061): nuclear factor NF-kappa-B p105 subunit isoform X1 [K02580]
- PIK3R1 (100949858): phosphatidylinositol 3-kinase regulatory subunit alpha isoform X1 [K02649]
- PIK3R3 (100952580): phosphatidylinositol 3-kinase regulatory subunit gamma isoform X2 [K02649]
- PIK3R2 (100956838): phosphatidylinositol 3-kinase regulatory subunit beta isoform X1 [K02649]
- PRKCA (100965377): protein kinase C alpha type [K02677; EC 2.7.11.13]
- HRAS (100951644): GTPase HRas isoform X1 [K02833]
- RIPK1 (100949124): receptor-interacting serine/threonine-protein kinase 1 [K02861; EC 2.7.11.1]
- SKP1 (100947924): S-phase kinase-associated protein 1 [K03094]
- TNF (100963613): tumor necrosis factor [K03156]
- TNFRSF1A (100955892): tumor necrosis factor receptor superfamily member 1A [K03158]
- TRADD (100952230): tumor necrosis factor receptor type 1-associated DEATH domain protein [K03171]
- TRAF2 (100966378): TNF receptor-associated factor 2 [K03173; EC 2.3.2.27]
- TRAF6 (100945817): TNF receptor-associated factor 6 [K03175; EC 2.3.2.27]
- CUL1 (100962270): cullin-1 [K03347]
- BTRC (100942812): F-box/WD repeat-containing protein 1A [K03362]
- FBXW11 (100946977): F-box/WD repeat-containing protein 11 isoform X2 [K03362]
- RBX1 (100963359): E3 ubiquitin-protein ligase RBX1 [K03868; EC 2.3.2.32]
- ELOC (100945098): elongin-C [K03872]
- ELOB (100954615): elongin-B [K03873]
- CCR5 (100953162): C-C chemokine receptor type 5 [K04180]
- CXCR4 (100945275): C-X-C chemokine receptor type 4 [K04189]
- GNG12 (100950477): guanine nucleotide-binding protein G(I)/G(S)/G(O) subunit gamma-12 [K04347]
- GNG14 (111727847): LOW QUALITY PROTEIN: putative guanine nucleotide-binding protein G(I)/G(S)/G(O) subunit gamma-14 [K04347]
- PPP3CB (100945846): serine/threonine-protein phosphatase 2B catalytic subunit beta isoform isoform X2 [K04348; EC 3.1.3.16]
- PPP3CA (100961025): serine/threonine-protein phosphatase 2B catalytic subunit alpha isoform [K04348; EC 3.1.3.16]
- PPP3CC (100961754): serine/threonine-protein phosphatase 2B catalytic subunit gamma isoform isoform X1 [K04348; EC 3.1.3.16]
- RAF1 (100941062): RAF proto-oncogene serine/threonine-protein kinase isoform X1 [K04366; EC 2.7.11.1]
- MAP2K1 (100959926): dual specificity mitogen-activated protein kinase kinase 1 [K04368; EC 2.7.12.2]
- MAP2K2 (100956072): dual specificity mitogen-activated protein kinase kinase 2 isoform X2 [K04369; EC 2.7.12.2]
- MAPK1 (100951533): mitogen-activated protein kinase 1 [K04371; EC 2.7.11.24]
- MAPK3 (100957343): mitogen-activated protein kinase 3 [K04371; EC 2.7.11.24]
- FOS (100953435): proto-oncogene c-Fos [K04379]
- FASLG (100951008): tumor necrosis factor ligand superfamily member 6 isoform X1 [K04389]
- FAS (100957582): tumor necrosis factor receptor superfamily member 6 [K04390]
- RAC1 (100951369): ras-related C3 botulinum toxin substrate 1 [K04392]
- CASP8 (100965468): caspase-8 isoform X1 [K04398; EC 3.4.22.61]
- CASP9 (100957904): caspase-9 isoform X1 [K04399; EC 3.4.22.62]
- TAB1 (100949838): TGF-beta-activated kinase 1 and MAP3K7-binding protein 1 [K04403]
- TAB2 (100955970): TGF-beta-activated kinase 1 and MAP3K7-binding protein 2 [K04404]
- PAK1 (100950236): serine/threonine-protein kinase PAK 1 [K04409; EC 2.7.11.1]
- PAK2 (100967098): serine/threonine-protein kinase PAK 2 [K04410; EC 2.7.11.1]
- MAP3K7 (100962907): mitogen-activated protein kinase kinase kinase 7 isoform X1 [K04427; EC 2.7.11.25]
- MAP2K7 (100966900): dual specificity mitogen-activated protein kinase kinase 7 isoform X4 [K04431; EC 2.7.12.2]
- MAP2K3 (100955929): dual specificity mitogen-activated protein kinase kinase 3 isoform X2 [K04432; EC 2.7.12.2]
- MAP2K6 (100962457): dual specificity mitogen-activated protein kinase kinase 6 [K04433; EC 2.7.12.2]
- CRKL (100951208): crk-like protein [K04438]
- CRK (100958636): adapter molecule crk isoform X1 [K04438]
- MAPK9 (100957169): mitogen-activated protein kinase 9 isoform X1 [K04440; EC 2.7.11.24]
- MAPK10 (100960275): mitogen-activated protein kinase 10 isoform X1 [K04440; EC 2.7.11.24]
- MAPK8 (100967053): mitogen-activated protein kinase 8 isoform X1 [K04440; EC 2.7.11.24]
- MAPK14 (100956269): mitogen-activated protein kinase 14 isoform X1 [K04441; EC 2.7.11.24]
- MAPK13 (100957118): mitogen-activated protein kinase 13 [K04441; EC 2.7.11.24]
- MAPK11 (100963993): mitogen-activated protein kinase 11 isoform X2 [K04441; EC 2.7.11.24]
- MAPK12 (100964304): mitogen-activated protein kinase 12 [K04441; EC 2.7.11.24]
- NFATC1 (100940498): nuclear factor of activated T-cells, cytoplasmic 1 isoform X1 [K04446]
- JUN (100965098): transcription factor AP-1 [K04448]
- AKT1 (100945977): RAC-alpha serine/threonine-protein kinase [K04456; EC 2.7.11.1]
- AKT3 (100955276): RAC-gamma serine/threonine-protein kinase [K04456; EC 2.7.11.1]
- AKT2 (100959825): RAC-beta serine/threonine-protein kinase isoform X1 [K04456; EC 2.7.11.1]
- CHUK (100949554): inhibitor of nuclear factor kappa-B kinase subunit alpha isoform X1 [K04467; EC 2.7.11.10]
- GNAO1 (100966468): guanine nucleotide-binding protein G(o) subunit alpha isoform X1 [K04534]
- GNB1 (100964694): guanine nucleotide-binding protein G(I)/G(S)/G(T) subunit beta-1 [K04536]
- GNB2 (100940763): guanine nucleotide-binding protein G(I)/G(S)/G(T) subunit beta-2 [K04537]
- GNB4 (100961335): guanine nucleotide-binding protein subunit beta-4 [K04538]
- GNB5 (100954252): guanine nucleotide-binding protein subunit beta-5 [K04539]
- GNG3 (100947073): guanine nucleotide-binding protein G(I)/G(S)/G(O) subunit gamma-3 [K04540]
- GNG4 (100967014): guanine nucleotide-binding protein G(I)/G(S)/G(O) subunit gamma-4 [K04541]
- GNG5 (111723289): guanine nucleotide-binding protein G(I)/G(S)/G(O) subunit gamma-5 [K04542]
- GNG7 (111724938): guanine nucleotide-binding protein G(I)/G(S)/G(O) subunit gamma-7 [K04543]
- GNG8 (111728356): guanine nucleotide-binding protein G(I)/G(S)/G(O) subunit gamma-8 [K04544]
- 111723667: guanine nucleotide-binding protein G(I)/G(S)/G(O) subunit gamma-10 [K04545]
- GNG11 (100954553): guanine nucleotide-binding protein G(I)/G(S)/G(O) subunit gamma-11 [K04546]
- GNG13 (111725594): guanine nucleotide-binding protein G(I)/G(S)/G(O) subunit gamma-13 [K04547]
- GNGT1 (100954240): guanine nucleotide-binding protein G(T) subunit gamma-T1 [K04548]
- GNGT2 (111724020): guanine nucleotide-binding protein G(I)/G(S)/G(O) subunit gamma-T2 [K04549]
- BCL2L1 (100953032): bcl-2-like protein 1 [K04570]
- GNAI3 (100945007): guanine nucleotide-binding protein G(k) subunit alpha [K04630]
- GNAI1 (100962000): guanine nucleotide-binding protein G(i) subunit alpha-1 isoform X2 [K04630]
- GNAI2 (100962114): guanine nucleotide-binding protein G(i) subunit alpha-2 [K04630]
- GNAQ (100946783): guanine nucleotide-binding protein G(q) subunit alpha [K04634]
- GNA11 (100949562): guanine nucleotide-binding protein subunit alpha-11 [K04635]
- RPS6KB2 (100940650): ribosomal protein S6 kinase beta-2 isoform X5 [K04688; EC 2.7.11.1]
- RPS6KB1 (100945805): ribosomal protein S6 kinase beta-1 isoform X1 [K04688; EC 2.7.11.1]
- BID (100960302): BH3-interacting domain death agonist [K04726]
- ATM (100947578): serine-protein kinase ATM [K04728; EC 2.7.11.1]
- MYD88 (100948454): myeloid differentiation primary response protein MyD88 [K04729]
- IRAK1 (100951843): interleukin-1 receptor-associated kinase 1 [K04730; EC 2.7.11.1]
- IRAK4 (100956612): interleukin-1 receptor-associated kinase 4 isoform X1 [K04733; EC 2.7.11.1]
- NFKBIA (100947991): NF-kappa-B inhibitor alpha [K04734]
- RELA (100957990): transcription factor p65 isoform X3 [K04735]
- ITPR1 (100964437): inositol 1,4,5-trisphosphate receptor type 1 isoform X1 [K04958]
- ITPR2 (100954512): inositol 1,4,5-trisphosphate receptor type 2 [K04959]
- ITPR3 (100942290): inositol 1,4,5-trisphosphate receptor type 3 [K04960]
- TNFRSF1B (100963314): tumor necrosis factor receptor superfamily member 1B isoform X1 [K05141]
- TBK1 (100940759): serine/threonine-protein kinase TBK1 [K05410; EC 2.7.11.10]
- IRF3 (100943304): interferon regulatory factor 3 isoform X2 [K05411]
- 100945309: interferon alpha [K05414]
- 100945944: interferon alpha [K05414]
- 100946255: interferon alpha [K05414]
- 100955951: interferon alpha [K05414]
- 100956963: interferon alpha [K05414]
- 100957574: interferon alpha [K05414]
- 100958440: interferon alpha [K05414]
- 100958763: interferon alpha [K05414]
- 100959074: interferon alpha [K05414]
- 100962353: interferon alpha [K05414]
- IFNB1 (100959385): interferon beta [K05415]
- TAP1 (100966979): antigen peptide transporter 1 isoform X1 [K05653; EC 7.4.2.14]
- 100940392: antigen peptide transporter 2-like [K05654; EC 7.4.2.14]
- 105886923: antigen peptide transporter 2 [K05654; EC 7.4.2.14]
- PTK2 (100962373): focal adhesion kinase 1 isoform X2 [K05725; EC 2.7.10.2]
- 100946163: LOW QUALITY PROTEIN: serine\/threonine-protein kinase PAK 3-like [K05733; EC 2.7.11.1]
- PAK3 (100951847): serine/threonine-protein kinase PAK 3 isoform X4 [K05733; EC 2.7.11.1]
- PAK4 (100941945): serine/threonine-protein kinase PAK 4 [K05734; EC 2.7.11.1]
- 100951458: serine\/threonine-protein kinase PAK 6 isoform X1 [K05735; EC 2.7.11.1]
- PAK5 (100951027): serine/threonine-protein kinase PAK 5 [K05736; EC 2.7.11.1]
- LIMK1 (100945796): LIM domain kinase 1 isoform X1 [K05743; EC 2.7.11.1]
- LIMK2 (100944489): LIM domain kinase 2 isoform X1 [K05744; EC 2.7.11.1]
- PXN (100941877): paxillin isoform X1 [K05760]
- CFL1 (100960940): cofilin-1 [K05765]
- CFL2 (100962991): cofilin-2 [K05765]
- PLCG2 (100948829): 1-phosphatidylinositol 4,5-bisphosphate phosphodiesterase gamma-2 [K05859; EC 3.1.4.11]
- CDC25C (100964410): M-phase inducer phosphatase 3 [K05867; EC 3.1.3.48]
- 100944047: G2/mitotic-specific cyclin-B1 [K05868]
- CCNB1 (100946063): G2/mitotic-specific cyclin-B1 [K05868]
- 100953192: G2/mitotic-specific cyclin-B1 [K05868]
- 100966515: G2/mitotic-specific cyclin-B1 [K05868]
- PTK2B (100959766): protein-tyrosine kinase 2-beta isoform X1 [K05871; EC 2.7.10.2]
- PPP3R2 (105886540): calcineurin subunit B type 2 [K06268]
- PPP3R1 (105887331): calcineurin subunit B type 1 [K06268]
- CD3D (100966280): T-cell surface glycoprotein CD3 delta chain [K06450]
- CD3E (100966596): T-cell surface glycoprotein CD3 epsilon chain [K06451]
- CD247 (100953225): T-cell surface glycoprotein CD3 zeta chain [K06453]
- CD4 (100953378): T-cell surface glycoprotein CD4 [K06454]
- WEE1 (100948859): wee1-like protein kinase isoform X1 [K06632; EC 2.7.11.1]
- WEE2 (100953461): wee1-like protein kinase 2 [K06632; EC 2.7.11.1]
- ATR (100949565): serine/threonine-protein kinase ATR [K06640; EC 2.7.11.1]
- 105887691: bone marrow stromal antigen 2-like [K06731]
- 100946825: LOW QUALITY PROTEIN: HLA class I histocompatibility antigen, A-36 alpha chain [K06751]
- 100947452: HLA class I histocompatibility antigen, alpha chain G-like isoform X1 [K06751]
- 100952177: patr class I histocompatibility antigen, A-126 alpha chain-like [K06751]
- 100952503: HLA class I histocompatibility antigen, B-46 alpha chain-like [K06751]
- 100952822: HLA class I histocompatibility antigen, A-11 alpha chain-like isoform X1 [K06751]
- 100953138: HLA class I histocompatibility antigen, A-11 alpha chain-like [K06751]
- 100954387: class I histocompatibility antigen, Gogo-OKO alpha chain-like isoform X1 [K06751]
- 100956897: patr class I histocompatibility antigen, A-2 alpha chain-like [K06751]
- 100957517: patr class I histocompatibility antigen, A-126 alpha chain-like isoform X1 [K06751]
- 100958806: HLA class I histocompatibility antigen, B-42 alpha chain-like isoform X1 [K06751]
- 100959427: HLA class I histocompatibility antigen, A-11 alpha chain-like isoform X2 [K06751]
- 100961793: H-2 class I histocompatibility antigen, Q10 alpha chain-like [K06751]
- MTOR (100957753): serine/threonine-protein kinase mTOR [K07203; EC 2.7.11.1]
- IKBKB (100946157): inhibitor of nuclear factor kappa-B kinase subunit beta [K07209; EC 2.7.11.10]
- IKBKG (100958883): NF-kappa-B essential modulator isoform X1 [K07210]
- GNB3 (100950950): guanine nucleotide-binding protein G(I)/G(S)/G(T) subunit beta-3 [K07825]
- GNG2 (111726116): guanine nucleotide-binding protein G(I)/G(S)/G(O) subunit gamma-2 [K07826]
- KRAS (100953050): GTPase KRas isoform X3 [K07827]
- NRAS (100949583): GTPase NRas isoform X1 [K07828]
- RAC2 (100957182): ras-related C3 botulinum toxin substrate 2 [K07860]
- RAC3 (100948274): ras-related C3 botulinum toxin substrate 3 [K07861]
- B2M (100943555): beta-2-microglobulin [K08055]
- PDIA3 (100944942): protein disulfide-isomerase A3 [K08056; EC 5.3.4.1]
- CALR (100942739): calreticulin [K08057]
- 100954043: calreticulin [K08057]
- TAPBP (100965502): tapasin isoform X2 [K08058]
- 100946237: cytochrome c [K08738]
- 100951508: cytochrome c [K08738]
- 100952744: cytochrome c [K08738]
- 100961637: cytochrome c [K08738]
- TRAF5 (100957799): TNF receptor-associated factor 5 [K09849]
- TLR2 (100964048): toll-like receptor 2 [K10159]
- TLR4 (100956359): toll-like receptor 4 [K10160]
- CUL4A (100942026): cullin-4A isoform X1 [K10609]
- CUL4B (100960712): cullin-4B [K10609]
- DDB1 (100958535): DNA damage-binding protein 1 [K10610]
- RNF7 (100947344): RING-box protein 2 isoform X1 [K10611]
- CUL5 (100946953): cullin-5 [K10612]
- 100963773: tripartite motif-containing protein 5 [K10648; EC 2.3.2.27]
- 105887415: tripartite motif-containing protein 5-like [K10648; EC 2.3.2.27]
- DCAF1 (100958587): DDB1- and CUL4-associated factor 1 [K11789; EC 2.7.11.1]
- AP1G1 (100947883): AP-1 complex subunit gamma-1 isoform X2 [K12391]
- AP1G2 (100965690): AP-1 complex subunit gamma-like 2 [K12391]
- AP1B1 (100947561): AP-1 complex subunit beta-1 isoform X1 [K12392]
- AP1M1 (100945071): AP-1 complex subunit mu-1 [K12393]
- AP1M2 (100959794): AP-1 complex subunit mu-2 isoform X2 [K12393]
- AP1S2 (100947667): AP-1 complex subunit sigma-2 isoform X2 [K12394]
- AP1S1 (100961554): AP-1 complex subunit sigma-1A [K12394]
- AP1S3 (100965909): AP-1 complex subunit sigma-3 [K12395]
- STING1 (100960636): stimulator of interferon genes protein [K12654]
- BAK1 (100941755): bcl-2 homologous antagonist/killer isoform X1 [K14021]
- NFATC2 (100955220): nuclear factor of activated T-cells, cytoplasmic 2 isoform X2 [K17332]
- NFATC3 (100966615): nuclear factor of activated T-cells, cytoplasmic 3 [K17333]
- NFATC4 (100950273): nuclear factor of activated T-cells, cytoplasmic 4 isoform X1 [K17334]
- CGAS (100960993): cyclic GMP-AMP synthase [K17834; EC 2.7.7.86]
- PRKCB (100943579): protein kinase C beta type isoform X2 [K19662; EC 2.7.11.13]
- PRKCG (100956877): protein kinase C gamma type isoform X2 [K19663; EC 2.7.11.13]
- CCNB2 (100964113): G2/mitotic-specific cyclin-B2 [K21770]
- CCNB3 (100954763): G2/mitotic-specific cyclin-B3 [K21771]
- SAMHD1 (100963086): deoxynucleoside triphosphate triphosphohydrolase SAMHD1 [K22544; EC 3.1.5.-]
- TAPBPL (100954642): tapasin-related protein [K28445]

Name of this pathway: Human immunodeficiency virus 1 infection - Otolemur garnettii (small-eared galago)
KEGG pathway oga05170
Class: Human Diseases > Infectious disease: viral

Human immunodeficiency virus type 1 (HIV-1) , the causative agent of AIDS (acquired immunodeficiency syndrome), is a lentivirus belonging to the Retroviridae family. The primary cell surface receptor for HIV-1, the CD4 protein, and the co-receptor for HIV-1, either CCR5 or CXCR4, are found on macrophages and T lymphocytes. At the earliest step, sequential binding of virus envelope (Env) glycoprotein gp120 to CD4 and the co-receptor CCR5 or CXCR4 facilitates HIV-1 entry and has the potential to trigger critical signaling that may favor viral replication. At advanced stages of the disease, HIV-1 infection results in dramatic induction of T-cell (CD4+ T and CD8+ T cell) apoptosis both in infected and uninfected bystander T cells, a hallmark of HIV-1 pathogenesis. On the contrary, macrophages are resistant to the cytopathic effect of HIV-1 and produce virus for longer periods of time.
